Gluconeogenesis in Tissierella creatinophila DSM 6911

Class: Carbohydrate biosynthesis. Proteins placed by automatic annotation (unreviewed entries).

Member: glucose-6-phosphate isomerase (EC 5.3.1.9). Genes: pgi (TICRE_09890, A0A1U7M6Y9)
  alpha-D-glucose 6-phosphate = beta-D-fructose 6-phosphate [RHEA:11816]
Member: triose-phosphate isomerase (EC 5.3.1.1). Genes: tpiA (TICRE_01630, A0A1U7M9F2)
  D-glyceraldehyde 3-phosphate = dihydroxyacetone phosphate [RHEA:18585]
Member: L-serine ammonia-lyase (EC 4.3.1.17). Genes: sdhB (TICRE_10320, A0A1U7M6S0)
  L-serine = pyruvate + NH4(+) [RHEA:19169]
Member: pyruvate carboxylase (EC 6.4.1.1). Genes: cfiB_1 (TICRE_00900, A0A1U7M9F9)
  hydrogencarbonate + pyruvate + ATP = oxaloacetate + ADP + phosphate + H(+) [RHEA:20844]
